Pathway: Carbon fixation pathways in prokaryotes - Bradyrhizobium arachidis
KEGG pathway barh00720
Organism: Bradyrhizobium arachidis (Prokaryotes > Bacteria > Alphaproteobacteria > Bradyrhizobium)
The steps and any description are KEGG's general ones. This genome's genes are matched to them by orthology.
Class: Metabolism > Energy metabolism

Carbon fixation is an important pathway for autotrophs living in various environments. Plants and cyanobacteria fix CO2 as organic compounds using solar energy mainly by the reductive pentose phosphate cycle (also called Calvin cycle, Calvin-Benson cycle, or Calvin-Benson-Bassham cycle). There are, at least, five additional carbon fixation pathways known to exist in autotrophic bacteria and archaea, which differ in reducing compounds, energy source, and oxygen sensitivity of enzymes. (i) The reductive citric acid cycle (Arnon-Buchanan cycle) is found in microaerophiles and anaerobes, such as green sulfur bacteria. In one complete turn of this cycle, four molecules of CO2 are fixed by the enzymes that are sensitive to oxygen, resulting in the production of one molecule of oxaloacetate, which is itself an intermediate of the cycle. (ii) The reductive acetyl-CoA pathway (Wood-Ljungdahl pathway) is found in strictly anaerobic bacteria and archaea (Proteobacteria, Planctomycetes, Spirochaetes, and Euryarchaeota), some of which are methane-forming. A bifunctional enzyme, carbon monoxide dehydrogenase/acetyl-CoA synthase, catalyzes the reactions from CO2 to CO and from CO2 to a methyl group, and then to generate acetyl-CoA. (iii) The 3-hydroxypropionate bicycle is found in some green non-sulphur bacteria of the family Chloroflexaceae. In one complete turn of this bicycle, three molecules of bicarbonate are converted into one molecule of pyruvate. In addition, this bicycle provides the secondary benefit of useful intermediates for biosynthesis: acetyl-CoA, glyoxylate, and succinyl-CoA. (iv) The hydroxypropionate-hydroxybutyrate cycle is found in aerobic Crenarchaeota, Acidianus, Metallosphaera, and Sulfolobales. Some of the intermediates and the carboxylation reactions are the same as in the 3-hydroxypropionate bicycle. One complete turn of this cycle generates two molecules of acetyl-CoA, one of which is reutilized in the the cycle and the other is removed for cell material biosynthesis. (v) The dicarboxylate-hydroxybutyrate cycle was named after its intermediates: succinate (a kind of dicarboxylate) and hydroxybutyrate. This cycle has been found only in Ignicoccus hospitals, a strictly anaerobic hyperthermophilic archaea. Recent genome study suggests that this cycle may exist in Desulfurococcales (to which Ignicoccus belongs) and Thermoproteales (a taxon close to the origin of archaea). The first half of the cycle, from acetyl-CoA to succinate-CoA, corresponds to the reductive citric acid cycle and the latter half of the cycle, from succinate-CoA to two molecules of acetyl-CoA, corresponds to the hydroxypropionate-hydroxybutyrate cycle.

## Phosphate acetyltransferase-acetate kinase pathway, acetyl-CoA => acetate (module M00579, complete in this genome)
1) Acetyl-CoA <=> Acetyl phosphate. Acetyl-CoA + Orthophosphate <=> CoA + Acetyl phosphate (R00230, EC 2.3.1.8). Catalysed by phosphate acetyltransferase: WN72_18310.
2) Acetyl phosphate <=> Acetate. ATP + Acetate <=> ADP + Acetyl phosphate (R00315, EC 2.7.2.1). Catalysed by acetate kinase: WN72_12805, WN72_18315.

## Reductive citrate cycle (Arnon-Buchanan cycle) (module M00173, partly present)
1) Acetyl-CoA => Pyruvate. 2 Reduced ferredoxin + Acetyl-CoA + CO2 + 2 H+ <=> 2 Oxidized ferredoxin + Pyruvate + CoA (R01196, EC 1.2.7.11). Catalysed by 2-oxoglutarate/2-oxoacid ferredoxin oxidoreductase subunit alpha: WN72_38590; 2-oxoglutarate/2-oxoacid ferredoxin oxidoreductase subunit beta: WN72_38600.
2) Pyruvate => Phosphoenolpyruvate. ATP + Pyruvate + Orthophosphate <=> AMP + Phosphoenolpyruvate + Diphosphate (R00206, EC 2.7.9.1). Catalysed by pyruvate, orthophosphate dikinase: WN72_12920.
3) Phosphoenolpyruvate => Oxaloacetate. Orthophosphate + Oxaloacetate <=> H2O + Phosphoenolpyruvate + CO2 (R00345, EC 4.1.1.31). Catalysed by phosphoenolpyruvate carboxylase: WN72_16180.
4) Oxaloacetate => (S)-Malate. (S)-Malate + NAD+ <=> Oxaloacetate + NADH + H+ (R00342, EC 1.1.1.37). Catalysed by malate dehydrogenase: mdh (WN72_02010).
5) (S)-Malate <=> Fumarate. (S)-Malate <=> Fumarate + H2O (R01082, EC 4.2.1.2). Catalysed by fumarate hydratase, class I: WN72_32225; fumarate hydratase, class II: fumC (WN72_18665), fumC (WN72_37260).
6) Fumarate <=> Succinate. Quinone + Succinate <=> Hydroquinone + Fumarate (R02164, EC 1.3.5.1). Catalysed by succinate dehydrogenase flavoprotein subunit: WN72_01715; succinate dehydrogenase iron-sulfur subunit: WN72_01710; succinate dehydrogenase cytochrome b subunit: sdhC (WN72_01725); succinate dehydrogenase membrane anchor subunit: sdhD (WN72_01720).
7) Succinate => Succinyl-CoA. ATP + Succinate + CoA <=> ADP + Orthophosphate + Succinyl-CoA (R00405, EC 6.2.1.5). Catalysed by succinyl-CoA synthetase alpha subunit: WN72_02025, WN72_40075; succinyl-CoA synthetase beta subunit: WN72_02015, WN72_40080.
8) Succinyl-CoA => 2-Oxoglutarate. 2 Reduced ferredoxin + Succinyl-CoA + CO2 + 2 H+ <=> 2 Oxidized ferredoxin + 2-Oxoglutarate + CoA (R01197, EC 1.2.7.11, 1.2.7.3). Catalysed by 2-oxoglutarate/2-oxoacid ferredoxin oxidoreductase subunit alpha: WN72_38590; 2-oxoglutarate/2-oxoacid ferredoxin oxidoreductase subunit beta: WN72_38600.
9) 2-Oxoglutarate => Isocitrate. Isocitrate + NADP+ <=> 2-Oxoglutarate + CO2 + NADPH + H+ (R00267, EC 1.1.1.42). Catalysed by isocitrate dehydrogenase: WN72_32025.
10) Isocitrate => cis-Aconitate. Isocitrate <=> cis-Aconitate + H2O (R01900, EC 4.2.1.3). Catalysed by aconitate hydratase: acnA (WN72_01960), WN72_33575.
11) cis-Aconitate => Citrate. Citrate <=> cis-Aconitate + H2O (R01325, EC 4.2.1.3). Catalysed by aconitate hydratase: acnA, WN72_33575.
12) Citrate => (3S)-Citryl-CoA. Reaction R01322. No gene is listed for this step.
13) (3S)-Citryl-CoA => Oxaloacetate + Acetyl-CoA. Reaction R00354. No gene is listed for this step.

## Further reactions
* Acetyl-CoA => Malonyl-CoA. ATP + Acetyl-CoA + HCO3- <=> ADP + Orthophosphate + Malonyl-CoA (R00742, EC 6.4.1.2). Catalysed by acetyl-CoA carboxylase, biotin carboxylase subunit: accC (WN72_23610); acetyl-CoA carboxylase carboxyl transferase subunit alpha: WN72_03050; acetyl-CoA carboxylase carboxyl transferase subunit beta: WN72_00445; acetyl-CoA carboxylase biotin carboxyl carrier protein: WN72_23615.
* (S)-Methylmalonyl-CoA => (R)-Methylmalonyl-CoA. (R)-Methylmalonyl-CoA <=> (S)-Methylmalonyl-CoA (R02765, EC 5.1.99.1). Catalysed by methylmalonyl-CoA/ethylmalonyl-CoA epimerase: mce (WN72_27460).
* (R)-Methylmalonyl-CoA <=> Succinyl-CoA (R00833, EC 5.4.99.2). Catalysed by methylmalonyl-CoA mutase: WN72_16720, WN72_16730, WN72_44335, WN72_44340.
* 3-Methylfumaryl-CoA => (3S)-Citramalyl-CoA. 3-Methylfumaryl-CoA + H2O <=> (3S)-Citramalyl-CoA (R09282, EC 4.2.1.153). Catalysed by 3-methylfumaryl-CoA hydratase: WN72_40055, WN72_41405.
* Acetoacetyl-CoA => Acetyl-CoA. 2 Acetyl-CoA <=> CoA + Acetoacetyl-CoA (R00238, EC 2.3.1.16, 2.3.1.9). Catalysed by acetyl-CoA C-acetyltransferase: WN72_02845, WN72_06095, WN72_12235, WN72_16085, WN72_21110, WN72_21265, WN72_29735, WN72_34425, WN72_35245, WN72_35545, WN72_42075, WN72_43805, WN72_45490.
* 10-Formyltetrahydrofolate => 5,10-Methenyltetrahydrofolate. 5,10-Methenyltetrahydrofolate + H2O <=> 10-Formyltetrahydrofolate + H+ (R01655, EC 3.5.4.9). Catalysed by methylenetetrahydrofolate dehydrogenase (NADP+) / methenyltetrahydrofolate cyclohydrolase: WN72_01535, WN72_09770.
* 5,10-Methenyltetrahydrofolate => 5,10-Methylenetetrahydrofolate. 5,10-Methylenetetrahydrofolate + NADP+ <=> 5,10-Methenyltetrahydrofolate + NADPH (R01220, EC 1.5.1.5). Catalysed by methylenetetrahydrofolate dehydrogenase (NADP+) / methenyltetrahydrofolate cyclohydrolase: WN72_01535, WN72_09770.
* 5,10-Methylenetetrahydrofolate => 5-Methyltetrahydrofolate. 5-Methyltetrahydrofolate + NAD+ <=> 5,10-Methylenetetrahydrofolate + NADH + H+ (R07168, EC 1.5.1.54). Catalysed by methylenetetrahydrofolate reductase (NADH): metF (WN72_06155).
* Acetate => Acetyl-CoA. ATP + Acetate + CoA <=> AMP + Diphosphate + Acetyl-CoA (R00235, EC 6.2.1.1). Catalysed by acetyl-CoA synthetase: WN72_01225, acs (WN72_01400), WN72_21315, WN72_41890.

## Modules complete in this genome
* Phosphate acetyltransferase-acetate kinase pathway, acetyl-CoA => acetate (M00579)
